Regulon: glysoja_045331 targets
Species: Glycine soja
Database: PlantRegMap
Method: promoter scan with the factor's binding motif, no further support

Genes with the motif in their promoter (803):
glysoja_000080 glysoja_000085 glysoja_000121 glysoja_000341 glysoja_000401 glysoja_000407 glysoja_000417 glysoja_000425 glysoja_000440 glysoja_000525 glysoja_000542 glysoja_000584 glysoja_000631 glysoja_000636 glysoja_000658 glysoja_000715 glysoja_000786 glysoja_000835 glysoja_000842 glysoja_000860 glysoja_000900 glysoja_000902 glysoja_001032 glysoja_001166 glysoja_001281
glysoja_001317 glysoja_001338 glysoja_001346 glysoja_001388 glysoja_001427 glysoja_001467 glysoja_001487 glysoja_001509 glysoja_001588 glysoja_001591 glysoja_001620 glysoja_001634 glysoja_001656 glysoja_001710 glysoja_001793 glysoja_001795 glysoja_001806 glysoja_001827 glysoja_001837 glysoja_001954 glysoja_001978 glysoja_002010 glysoja_002024 glysoja_002074 glysoja_002076
glysoja_002123 glysoja_002226 glysoja_002233 glysoja_002346 glysoja_002371 glysoja_002423 glysoja_002495 glysoja_002599 glysoja_002606 glysoja_002631 glysoja_002635 glysoja_002648 glysoja_002784 glysoja_002893 glysoja_002901 glysoja_002955 glysoja_002976 glysoja_002993 glysoja_003156 glysoja_003250 glysoja_003286 glysoja_003299 glysoja_003374 glysoja_003432 glysoja_003489
glysoja_003544 glysoja_003621 glysoja_003719 glysoja_003737 glysoja_003862 glysoja_003872 glysoja_003911 glysoja_003914 glysoja_003927 glysoja_003971 glysoja_004012 glysoja_004021 glysoja_004046 glysoja_004222 glysoja_004229 glysoja_004251 glysoja_004299 glysoja_004316 glysoja_004354 glysoja_004400 glysoja_004470 glysoja_004652 glysoja_004720 glysoja_004751 glysoja_004794
glysoja_004968 glysoja_004978 glysoja_005020 glysoja_005091 glysoja_005093 glysoja_005125 glysoja_005131 glysoja_005247 glysoja_005255 glysoja_005324 glysoja_005333 glysoja_005368 glysoja_005428 glysoja_005461 glysoja_005548 glysoja_005582 glysoja_005655 glysoja_005681 glysoja_005736 glysoja_005752 glysoja_005753 glysoja_005875 glysoja_005922 glysoja_006026 glysoja_006035
glysoja_006041 glysoja_006065 glysoja_006067 glysoja_006075 glysoja_006098 glysoja_006151 glysoja_006291 glysoja_006324 glysoja_006371 glysoja_006400 glysoja_006490 glysoja_006573 glysoja_006616 glysoja_006662 glysoja_006678 glysoja_007016 glysoja_007033 glysoja_007144 glysoja_007216 glysoja_007414 glysoja_007506 glysoja_007598 glysoja_007609 glysoja_007627 glysoja_007649
glysoja_007672 glysoja_007743 glysoja_007816 glysoja_007889 glysoja_007900 glysoja_007909 glysoja_007944 glysoja_007947 glysoja_008123 glysoja_008127 glysoja_008207 glysoja_008218 glysoja_008221 glysoja_008254 glysoja_008309 glysoja_008382 glysoja_008480 glysoja_008488 glysoja_008503 glysoja_008596 glysoja_008635 glysoja_008686 glysoja_008702 glysoja_008709 glysoja_008710
glysoja_008745 glysoja_008794 glysoja_008849 glysoja_008864 glysoja_008878 glysoja_008889 glysoja_008967 glysoja_008980 glysoja_009110 glysoja_009131 glysoja_009160 glysoja_009331 glysoja_009337 glysoja_009373 glysoja_009377 glysoja_009404 glysoja_009409 glysoja_009411 glysoja_009490 glysoja_009518 glysoja_009561 glysoja_009687 glysoja_009698 glysoja_009869 glysoja_009953
glysoja_010003 glysoja_010089 glysoja_010216 glysoja_010261 glysoja_010264 glysoja_010290 glysoja_010388 glysoja_010492 glysoja_010646 glysoja_010912 glysoja_010982 glysoja_010984 glysoja_011067 glysoja_011104 glysoja_011223 glysoja_011230 glysoja_011778 glysoja_011896 glysoja_011907 glysoja_011949 glysoja_011959 glysoja_011993 glysoja_012045 glysoja_012089 glysoja_012166
glysoja_012216 glysoja_012242 glysoja_012299 glysoja_012345 glysoja_012560 glysoja_012579 glysoja_012598 glysoja_012681 glysoja_012798 glysoja_012883 glysoja_012927 glysoja_012976 glysoja_012999 glysoja_013078 glysoja_013214 glysoja_013252 glysoja_013284 glysoja_013423 glysoja_013444 glysoja_013700 glysoja_013738 glysoja_013963 glysoja_013997 glysoja_014046 glysoja_014087
glysoja_014137 glysoja_014163 glysoja_014208 glysoja_014257 glysoja_014492 glysoja_014592 glysoja_014829 glysoja_014854 glysoja_014919 glysoja_015080 glysoja_015099 glysoja_015108 glysoja_015238 glysoja_015243 glysoja_015432 glysoja_015457 glysoja_015474 glysoja_015657 glysoja_015664 glysoja_015720 glysoja_015830 glysoja_015867 glysoja_015948 glysoja_015963 glysoja_016139
glysoja_016202 glysoja_016226 glysoja_016330 glysoja_016569 glysoja_016578 glysoja_016618 glysoja_016633 glysoja_016656 glysoja_016699 glysoja_016726 glysoja_016783 glysoja_016891 glysoja_016895 glysoja_016915 glysoja_016963 glysoja_017041 glysoja_017129 glysoja_017205 glysoja_017226 glysoja_017295 glysoja_017434 glysoja_017436 glysoja_017517 glysoja_017529 glysoja_017544
glysoja_017618 glysoja_017696 glysoja_017765 glysoja_017793 glysoja_018018 glysoja_018146 glysoja_018167 glysoja_018217 glysoja_018261 glysoja_018334 glysoja_018472 glysoja_018482 glysoja_018512 glysoja_018533 glysoja_018684 glysoja_018737 glysoja_018763 glysoja_018797 glysoja_018891 glysoja_018954 glysoja_018974 glysoja_019005 glysoja_019142 glysoja_019146 glysoja_019176
glysoja_019266 glysoja_019271 glysoja_019280 glysoja_019301 glysoja_019421 glysoja_019531 glysoja_019606 glysoja_019688 glysoja_019805 glysoja_019952 glysoja_019971 glysoja_019976 glysoja_019998 glysoja_020020 glysoja_020052 glysoja_020189 glysoja_020229 glysoja_020341 glysoja_020345 glysoja_020416 glysoja_020483 glysoja_020581 glysoja_020626 glysoja_020672 glysoja_020698
glysoja_020754 glysoja_020756 glysoja_020825 glysoja_020855 glysoja_020912 glysoja_020936 glysoja_020961 glysoja_021163 glysoja_021197 glysoja_021206 glysoja_021275 glysoja_021382 glysoja_021483 glysoja_021514 glysoja_021523 glysoja_021528 glysoja_021629 glysoja_021643 glysoja_021655 glysoja_021677 glysoja_021758 glysoja_021797 glysoja_021836 glysoja_021861 glysoja_021972
glysoja_021975 glysoja_021991 glysoja_022089 glysoja_022157 glysoja_022160 glysoja_022282 glysoja_022354 glysoja_022607 glysoja_022673 glysoja_022768 glysoja_022933 glysoja_023156 glysoja_023214 glysoja_023229 glysoja_023260 glysoja_023307 glysoja_023313 glysoja_023317 glysoja_023383 glysoja_023393 glysoja_023509 glysoja_023652 glysoja_023672 glysoja_023675 glysoja_023681
glysoja_023689 glysoja_023708 glysoja_023747 glysoja_023815 glysoja_023825 glysoja_023944 glysoja_023992 glysoja_024116 glysoja_024145 glysoja_024232 glysoja_024393 glysoja_024432 glysoja_024539 glysoja_024647 glysoja_024663 glysoja_024749 glysoja_024949 glysoja_025042 glysoja_025072 glysoja_025095 glysoja_025145 glysoja_025196 glysoja_025316 glysoja_025367 glysoja_025416
glysoja_025621 glysoja_025643 glysoja_025657 glysoja_025680 glysoja_025796 glysoja_025828 glysoja_025899 glysoja_025930 glysoja_025936 glysoja_026181 glysoja_026256 glysoja_026303 glysoja_026304 glysoja_026439 glysoja_026694 glysoja_026825 glysoja_026874 glysoja_026998 glysoja_027034 glysoja_027064 glysoja_027092 glysoja_027118 glysoja_027130 glysoja_027166 glysoja_027179
glysoja_027223 glysoja_027270 glysoja_027296 glysoja_027471 glysoja_027491 glysoja_027614 glysoja_027655 glysoja_027671 glysoja_027696 glysoja_027714 glysoja_027723 glysoja_027759 glysoja_027788 glysoja_027839 glysoja_027979 glysoja_028037 glysoja_028197 glysoja_028353 glysoja_028391 glysoja_028507 glysoja_028676 glysoja_028696 glysoja_028703 glysoja_028782 glysoja_028821
glysoja_028831 glysoja_028846 glysoja_028912 glysoja_028942 glysoja_028954 glysoja_028983 glysoja_028991 glysoja_029024 glysoja_029027 glysoja_029208 glysoja_029283 glysoja_029472 glysoja_029497 glysoja_029591 glysoja_029632 glysoja_029638 glysoja_029686 glysoja_029690 glysoja_029699 glysoja_029721 glysoja_029778 glysoja_029784 glysoja_029929 glysoja_030085 glysoja_030127
glysoja_030141 glysoja_030457 glysoja_030467 glysoja_030590 glysoja_030649 glysoja_030748 glysoja_030785 glysoja_030892 glysoja_030909 glysoja_030910 glysoja_030961 glysoja_030973 glysoja_030998 glysoja_031001 glysoja_031103 glysoja_031197 glysoja_031332 glysoja_031411 glysoja_031513 glysoja_031547 glysoja_031680 glysoja_031843 glysoja_031961 glysoja_032171 glysoja_032186
glysoja_032251 glysoja_032269 glysoja_032444 glysoja_032513 glysoja_032523 glysoja_032579 glysoja_032581 glysoja_032614 glysoja_032628 glysoja_032632 glysoja_032668 glysoja_032702 glysoja_032735 glysoja_032809 glysoja_032866 glysoja_032881 glysoja_032920 glysoja_032995 glysoja_033066 glysoja_033181 glysoja_033257 glysoja_033624 glysoja_033816 glysoja_033824 glysoja_033901
glysoja_033954 glysoja_034031 glysoja_034069 glysoja_034077 glysoja_034079 glysoja_034166 glysoja_034203 glysoja_034258 glysoja_034260 glysoja_034281 glysoja_034318 glysoja_034335 glysoja_034352 glysoja_034495 glysoja_034637 glysoja_034795 glysoja_034810 glysoja_034824 glysoja_034852 glysoja_034890 glysoja_034911 glysoja_034942 glysoja_035041 glysoja_035057 glysoja_035092
glysoja_035116 glysoja_035304 glysoja_035335 glysoja_035337 glysoja_035340 glysoja_035419 glysoja_035431 glysoja_035467 glysoja_035584 glysoja_035609 glysoja_035795 glysoja_035840 glysoja_035918 glysoja_035963 glysoja_036021 glysoja_036058 glysoja_036194 glysoja_036228 glysoja_036281 glysoja_036441 glysoja_036553 glysoja_036620 glysoja_036676 glysoja_036687 glysoja_036759
glysoja_036838 glysoja_036851 glysoja_036868 glysoja_036880 glysoja_036905 glysoja_036934 glysoja_036968 glysoja_036998 glysoja_037054 glysoja_037076 glysoja_037253 glysoja_037568 glysoja_037695 glysoja_037701 glysoja_037708 glysoja_037711 glysoja_037753 glysoja_037759 glysoja_037849 glysoja_037852 glysoja_038081 glysoja_038138 glysoja_038235 glysoja_038248 glysoja_038266
glysoja_038269 glysoja_038310 glysoja_038415 glysoja_038462 glysoja_038530 glysoja_038558 glysoja_038616 glysoja_038624 glysoja_038632 glysoja_038633 glysoja_038881 glysoja_038972 glysoja_039016 glysoja_039021 glysoja_039055 glysoja_039135 glysoja_039200 glysoja_039249 glysoja_039356 glysoja_039404 glysoja_039413 glysoja_039479 glysoja_039700 glysoja_039768 glysoja_039799
glysoja_039824 glysoja_039936 glysoja_039954 glysoja_040024 glysoja_040037 glysoja_040076 glysoja_040171 glysoja_040232 glysoja_040327 glysoja_040380 glysoja_040381 glysoja_040523 glysoja_040595 glysoja_040724 glysoja_040752 glysoja_040979 glysoja_041014 glysoja_041120 glysoja_041172 glysoja_041202 glysoja_041268 glysoja_041314 glysoja_041431 glysoja_041488 glysoja_041504
glysoja_041560 glysoja_041604 glysoja_041644 glysoja_041665 glysoja_041888 glysoja_041902 glysoja_042013 glysoja_042014 glysoja_042047 glysoja_042052 glysoja_042094 glysoja_042297 glysoja_042314 glysoja_042319 glysoja_042391 glysoja_042641 glysoja_042665 glysoja_042746 glysoja_042798 glysoja_042911 glysoja_043111 glysoja_043133 glysoja_043143 glysoja_043331 glysoja_043333
glysoja_043383 glysoja_043489 glysoja_043549 glysoja_043723 glysoja_043784 glysoja_043823 glysoja_043837 glysoja_043906 glysoja_044114 glysoja_044134 glysoja_044165 glysoja_044246 glysoja_044344 glysoja_044370 glysoja_044568 glysoja_044616 glysoja_044617 glysoja_044675 glysoja_044836 glysoja_044865 glysoja_044956 glysoja_045105 glysoja_045284 glysoja_045339 glysoja_045387
glysoja_045484 glysoja_045500 glysoja_045552 glysoja_045636 glysoja_045680 glysoja_045882 glysoja_045980 glysoja_046091 glysoja_046220 glysoja_046284 glysoja_046410 glysoja_046419 glysoja_046472 glysoja_046490 glysoja_046530 glysoja_046639 glysoja_046861 glysoja_046949 glysoja_046951 glysoja_047106 glysoja_047169 glysoja_047175 glysoja_047259 glysoja_047379 glysoja_047471
glysoja_047477 glysoja_047520 glysoja_047550 glysoja_047700 glysoja_047741 glysoja_047750 glysoja_047790 glysoja_047819 glysoja_047902 glysoja_047907 glysoja_047908 glysoja_047910 glysoja_047979 glysoja_047990 glysoja_048120 glysoja_048143 glysoja_048144 glysoja_048166 glysoja_048176 glysoja_048291 glysoja_048323 glysoja_048387 glysoja_048449 glysoja_048491 glysoja_048494
glysoja_048565 glysoja_048580 glysoja_048627 glysoja_048657 glysoja_048678 glysoja_048700 glysoja_048730 glysoja_048757 glysoja_048929 glysoja_049065 glysoja_049102 glysoja_049198 glysoja_049297 glysoja_049299 glysoja_049364 glysoja_049545 glysoja_049583 glysoja_049621 glysoja_049778 glysoja_049787 glysoja_049910 glysoja_049945 glysoja_049963 glysoja_050020 glysoja_050050
glysoja_050225 glysoja_050228 glysoja_050289
